# Monobactam biosynthesis - Beta proteobacterium CB
KEGG pathway bprc00261
Organism: Beta proteobacterium CB (Prokaryotes > Bacteria > Betaproteobacteria > unclassified Betaproteobacteria)
Projected from a reference pathway through KEGG orthologs, so not all of it need apply to this organism.
Only part of this genome's gene assignments is listed here.
Class: Metabolism > Biosynthesis of other secondary metabolites

[Reactions]
- L-Aspartate => 4-Phospho-L-aspartate. ATP + L-Aspartate <=> ADP + 4-Phospho-L-aspartate (R00480, EC 2.7.2.4). Catalysed by aspartate kinase: D521_0868.
- (2S,4S)-4-Hydroxy-2,3,4,5-tetrahydrodipicolinate => 2,3,4,5-Tetrahydrodipicolinate. 2,3,4,5-Tetrahydrodipicolinate + NAD+ + H2O <=> (2S,4S)-4-Hydroxy-2,3,4,5-tetrahydrodipicolinate + NADH + H+ (R04198, EC 1.17.1.8). Catalysed by 4-hydroxy-tetrahydrodipicolinate reductase: D521_0234.
- (2S,4S)-4-Hydroxy-2,3,4,5-tetrahydrodipicolinate => 2,3,4,5-Tetrahydrodipicolinate. 2,3,4,5-Tetrahydrodipicolinate + NADP+ + H2O <=> (2S,4S)-4-Hydroxy-2,3,4,5-tetrahydrodipicolinate + NADPH + H+ (R04199, EC 1.17.1.8). Catalysed by 4-hydroxy-tetrahydrodipicolinate reductase: D521_0234.

[Other genes on the map]
- D521_1002: aspartate-semialdehyde dehydrogenase [K00133; EC 1.2.1.11]
